AGORA2 Haemophilus parahaemolyticus HK385: Pyruvate metabolism
Organism: Haemophilus parahaemolyticus HK385
19 reactions and 18 genes.
Reactions are grouped by the subsystem they have in other AGORA2 strains.

- Acetaldehyde + CoA + NAD+ <-> Acetyl-CoA + H+ + NADH in the cytoplasm. acetaldehyde dehydrogenase (acetylating) (EC 1.2.1.10), encoded by HMPREF1050_RS00850.
- Acetyl-CoA + Carboxybiotin-carboxyl-carrier protein -> Holocarboxylase (biotin covalent bound to Lys residue of apoC) + Malonyl-CoA in the cytoplasm. Acetyl-CoA:carbon-dioxide ligase (ADP-forming) (EC 6.4.1.2), encoded by HMPREF1050_RS02310 and HMPREF1050_RS02990.
- Acetyl-CoA + phosphate <-> Acetyl phosphate + CoA in the cytoplasm. phosphotransacetylase (EC 2.3.1.8), encoded by HMPREF1050_RS01280.
- Acetate + ATP <-> Acetyl phosphate + ADP in the cytoplasm. acetate kinase (EC 2.7.2.1), encoded by HMPREF1050_RS01285.
- CO2 + NADH + Succinyl-CoA -> 2-Oxoglutarate + CoA + NAD+ in the cytoplasm. 2-Oxogluterate synthase (EC 1.2.4.2, 1.8.1.4, 2.3.1.61), encoded by HMPREF1050_RS06095 or HMPREF1050_RS06090.
- D-Glyceraldehyde + H+ + NADH <-> Glycerol + NAD+ in the cytoplasm. alcohol dehydrogenase (glycerol) (EC 1.1.1.1), encoded by HMPREF1050_RS00850.
- H2O + (S)-lactaldehyde + NAD+ -> 2 H+ + L-lactate + NADH in the cytoplasm. Lactaldehyde Dehydrogenase (EC 1.2.1.22), encoded by HMPREF1050_RS05365.
- 2 Ferricytochrome c + L-lactate -> 2 Ferrocytochrome C + 2 H+ + Pyruvate in the cytoplasm. L-Lactate dehydrogenase, irreversible, encoded by HMPREF1050_RS05655.
- D-lactate + NAD+ <-> H+ + NADH + Pyruvate in the cytoplasm. D-Lactate Dehydrogenase (EC 1.1.1.28), encoded by HMPREF1050_RS03435 or HMPREF1050_RS01275.
- CoA + Pyruvate -> Acetyl-CoA + Formate in the cytoplasm. pyruvate formate lyase (EC 2.3.1.54), encoded by HMPREF1050_RS09525 or HMPREF1050_RS00395.
- L-lactate + Ubiquinone-8 -> Pyruvate + Ubiquinol-8 in the cytoplasm. L-Lactate dehydrogenase (ubiquinone) (EC 1.1.2.3), encoded by HMPREF1050_RS05655.
- L-lactate + Menaquinone 8 -> Menaquinol 8 + Pyruvate in the cytoplasm. L-Lactate dehydrogenase (menaquinone) (EC 1.1.2.3), encoded by HMPREF1050_RS05655.
- L-malate + NADP+ -> CO2 + NADPH + Pyruvate in the cytoplasm. Malic Enzyme (NADP) (EC 1.1.1.40), encoded by HMPREF1050_RS02740.
- Dihydroxyacetone phosphate -> methylglyoxal + phosphate in the cytoplasm. Methylglyoxal Synthase (EC 4.2.3.3), encoded by HMPREF1050_RS07140.
- Reduced glutathione + methylglyoxal -> (R)-S-lactoylglutathionate(1-) in the cytoplasm. Lactoylglutathione Lyase (EC 4.4.1.5), encoded by HMPREF1050_RS08655.
- H2O + (R)-S-lactoylglutathionate(1-) -> Reduced glutathione + H+ + D-lactate in the cytoplasm. Hydroxyacylglutathione Hydrolase (EC 3.1.2.6), encoded by HMPREF1050_RS04145.
- 2 Ferricytochrome c + D-lactate -> 2 Ferrocytochrome C + 2 H+ + Pyruvate in the cytoplasm. D-Lactate dehydrogenase irreversible (EC 1.1.2.4, 1.1.2.5), encoded by HMPREF1050_RS01275 or HMPREF1050_RS03435.
- D-lactate + Ubiquinone-8 -> Pyruvate + Ubiquinol-8 in the cytoplasm. D-lactate dehydrogenase (EC 1.1.2.4), encoded by HMPREF1050_RS03435 or HMPREF1050_RS01275.
- H+ + Oxaloacetate + phosphate <-> CO2 + H2O + Phosphoenolpyruvate in the cytoplasm. phosphoenolpyruvate carboxylase, reversible (EC 4.1.1.31), encoded by HMPREF1050_RS06755.

Genes: HMPREF1050_RS00850, HMPREF1050_RS02310, HMPREF1050_RS02990, HMPREF1050_RS01285, HMPREF1050_RS06095, HMPREF1050_RS06090, HMPREF1050_RS01275, HMPREF1050_RS03435, HMPREF1050_RS04145, HMPREF1050_RS05365, HMPREF1050_RS08655, HMPREF1050_RS05655, HMPREF1050_RS02740, HMPREF1050_RS07140, HMPREF1050_RS09525, HMPREF1050_RS00395, HMPREF1050_RS06755, HMPREF1050_RS01280